Pathway: Biosynthesis of vancomycin group antibiotics - Microvirga lotononidis
KEGG pathway mld01055
Organism: Microvirga lotononidis (Prokaryotes > Bacteria > Alphaproteobacteria > Microvirga)
Derived from the reference map by orthology, which does not show that the pathway is active here.
Class: Metabolism > Metabolism of terpenoids and polyketides

[Reactions]
* dTDP-glucose => dTDP-4-oxo-6-deoxy-D-glucose. dTDP-glucose <=> dTDP-4-oxo-6-deoxy-D-glucose + H2O (R06513, EC 4.2.1.46). Catalysed by dTDP-glucose 4,6-dehydratase: rfbB (U0023_15305).
* (S)-4-Hydroxymandelate => 4-Hydroxyphenylglyoxylate. (S)-4-Hydroxymandelate + Oxygen <=> 4-Hydroxyphenylglyoxylate + Hydrogen peroxide (R06633, EC 1.1.3.46). Catalysed by 4-hydroxymandelate oxidase: U0023_03150, U0023_03920.

[Other genes on the map]
* U0023_24685: glycosyltransferase [K16444; EC 2.4.1.310]
* U0023_04240: glycosyltransferase [K16444; EC 2.4.1.310]
